Glutathione metabolism in Bradyrhizobium canariense

Class: Sulfur metabolism. Proteins placed by automatic annotation (unreviewed entries).

Member: gamma-glutamyltransferase (EC 2.3.2.2); glutathione gamma-glutamate hydrolase (EC 3.4.19.13). Genes: SAMN05444158_6625 (A0A1H2AYW4), SAMN05444158_7062 (A0A1H2BDC6)
  an N-terminal (5-L-glutamyl)-[peptide] + an alpha-amino acid = 5-L-glutamyl amino acid + an N-terminal L-alpha-aminoacyl-[peptide] [RHEA:23904]
  glutathione + H2O = L-cysteinylglycine + L-glutamate [RHEA:28807]
  an S-substituted glutathione + H2O = an S-substituted L-cysteinylglycine + L-glutamate [RHEA:59468]
Member: glutathione gamma-glutamate hydrolase (EC 3.4.19.13); gamma-glutamyltransferase (EC 2.3.2.2). Genes: SAMN05444158_5311 (A0A1H1Z9N0)
  an S-substituted glutathione + H2O = an S-substituted L-cysteinylglycine + L-glutamate [RHEA:59468]
  an N-terminal (5-L-glutamyl)-[peptide] + an alpha-amino acid = 5-L-glutamyl amino acid + an N-terminal L-alpha-aminoacyl-[peptide] [RHEA:23904]
  glutathione + H2O = L-cysteinylglycine + L-glutamate [RHEA:28807]
Member: glutathione gamma-glutamate hydrolase (EC 3.4.19.13); gamma-glutamyltransferase (EC 2.3.2.2). Genes: SAMN05444158_5140 (A0A1H1Z164)
  an S-substituted glutathione + H2O = an S-substituted L-cysteinylglycine + L-glutamate [RHEA:59468]
  glutathione + H2O = L-cysteinylglycine + L-glutamate [RHEA:28807]
  an N-terminal (5-L-glutamyl)-[peptide] + an alpha-amino acid = 5-L-glutamyl amino acid + an N-terminal L-alpha-aminoacyl-[peptide] [RHEA:23904]
